AMP biosynthesis via salvage pathway in Mogibacterium timidum

Class: Purine metabolism. Proteins placed by automatic annotation (unreviewed entries).

Sub-pathway: AMP from ADP
Step 1 of 1: adenylate kinase (EC 2.7.4.3). Genes: adk (HW270_00320, A0A7Y9AZX8)
  AMP + ATP = 2 ADP [RHEA:12973]
